# Virion - Flavivirus and Alphavirus - Perca fluviatilis (European perch)
KEGG pathway pflt03264
Organism: Perca fluviatilis (European perch) (Eukaryotes > Animals > Fishes > other Teleostei)
Derived from the reference map by orthology, which does not show that the pathway is active here.
Only part of this genome's gene assignments is listed here.
Class: Genetic Information Processing > Information processing in viruses

## Genes
  tyro3 (120549805): TYRO3 protein tyrosine kinase 3 [K05116; EC 2.7.10.1]
